Pathway: Histidine metabolism - Pseudarthrobacter phenanthrenivorans
KEGG pathway apn00340
Organism: Pseudarthrobacter phenanthrenivorans (Prokaryotes > Bacteria > Actinomycetota > Pseudarthrobacter)
The steps and any description are KEGG's general ones. This genome's genes are matched to them by orthology.
Class: Metabolism > Amino acid metabolism

Histidine biosynthesis, PRPP => histidine (module M00026, complete in this genome):
Step 1: 5-Phospho-alpha-D-ribose 1-diphosphate <=> 1-(5-Phospho-D-ribosyl)-ATP. 1-(5-Phospho-D-ribosyl)-ATP + Diphosphate <=> ATP + 5-Phospho-alpha-D-ribose 1-diphosphate (R01071, EC 2.4.2.17). Catalysed by ATP phosphoribosyltransferase: Asphe3_16600.
Step 2: 1-(5-Phospho-D-ribosyl)-ATP => Phosphoribosyl-AMP. 1-(5-Phospho-D-ribosyl)-ATP + H2O <=> Phosphoribosyl-AMP + Diphosphate (R04035, EC 3.6.1.31). Catalysed by phosphoribosyl-ATP pyrophosphohydrolase: Asphe3_16590.
Step 3: Phosphoribosyl-AMP => 5-(5-Phospho-D-ribosylaminoformimino)-1-(5-phosphoribosyl)-imidazole-4-carboxamide. Phosphoribosyl-AMP + H2O <=> 5-(5-Phospho-D-ribosylaminoformimino)-1-(5-phosphoribosyl)-imidazole-4-carboxamide (R04037, EC 3.5.4.19). Catalysed by phosphoribosyl-AMP cyclohydrolase: Asphe3_16630.
Step 4: 5-(5-Phospho-D-ribosylaminoformimino)-1-(5-phosphoribosyl)-imidazole-4-carboxamide <=> N-(5'-Phospho-D-1'-ribulosylformimino)-5-amino-1-(5''-phospho-D-ribosyl)-4-imidazolecarboxamide (R04640, EC 5.3.1.16). Catalysed by phosphoribosyl isomerase A: Asphe3_14570.
Step 5: N-(5'-Phospho-D-1'-ribulosylformimino)-5-amino-1-(5''-phospho-D-ribosyl)-4-imidazolecarboxamide => D-erythro-1-(Imidazol-4-yl)glycerol 3-phosphate. N-(5'-Phospho-D-1'-ribulosylformimino)-5-amino-1-(5''-phospho-D-ribosyl)-4-imidazolecarboxamide + L-Glutamine <=> D-erythro-1-(Imidazol-4-yl)glycerol 3-phosphate + 1-(5'-Phosphoribosyl)-5-amino-4-imidazolecarboxamide + L-Glutamate (R04558, EC 4.3.2.10). Catalysed by imidazole glycerol-phosphate synthase subunit HisF: Asphe3_16610; imidazole glycerol-phosphate synthase subunit HisH: Asphe3_14550.
Step 6: D-erythro-1-(Imidazol-4-yl)glycerol 3-phosphate => 3-(Imidazol-4-yl)-2-oxopropyl phosphate. D-erythro-1-(Imidazol-4-yl)glycerol 3-phosphate <=> 3-(Imidazol-4-yl)-2-oxopropyl phosphate + H2O (R03457, EC 4.2.1.19). Catalysed by imidazoleglycerol-phosphate dehydratase: Asphe3_14540.
Step 7: 3-(Imidazol-4-yl)-2-oxopropyl phosphate <=> L-Histidinol phosphate. L-Histidinol phosphate + 2-Oxoglutarate <=> 3-(Imidazol-4-yl)-2-oxopropyl phosphate + L-Glutamate (R03243, EC 2.6.1.9). Catalysed by histidinol-phosphate aminotransferase: Asphe3_09970, Asphe3_14530, Asphe3_35460, Asphe3_38520.
Step 8: L-Histidinol phosphate => L-Histidinol. L-Histidinol phosphate + H2O <=> L-Histidinol + Orthophosphate (R03013, EC 3.1.3.15). Catalysed by histidinol-phosphatase: Asphe3_25180.
Step 9: L-Histidinol => L-Histidinal. L-Histidinol + NAD+ <=> L-Histidinal + NADH + H+ (R03012, EC 1.1.1.23). Catalysed by histidinol dehydrogenase: Asphe3_15660.
Step 10: L-Histidinal => L-Histidine. L-Histidinal + H2O + NAD+ <=> L-Histidine + NADH + H+ (R01163, EC 1.1.1.23). Catalysed by histidinol dehydrogenase: Asphe3_15660.

Histidine degradation, histidine => N-formiminoglutamate => glutamate (module M00045, complete in this genome):
Step 1: L-Histidine => Urocanate. L-Histidine <=> Urocanate + Ammonia (R01168, EC 4.3.1.3). Catalysed by histidine ammonia-lyase: Asphe3_04800.
Step 2: Urocanate => 4-Imidazolone-5-propanoate. 4-Imidazolone-5-propanoate <=> Urocanate + H2O (R02914, EC 4.2.1.49). Catalysed by urocanate hydratase: Asphe3_04790.
Step 3: 4-Imidazolone-5-propanoate => N-Formimino-L-glutamate. 4-Imidazolone-5-propanoate + H2O <=> N-Formimino-L-glutamate (R02288, EC 3.5.2.7). Catalysed by imidazolonepropionase: Asphe3_13210.
Step 4: N-Formimino-L-glutamate => N-Formyl-L-glutamate. Reaction R02286. No gene is listed for this step.
Step 5: N-Formyl-L-glutamate => L-Glutamate. Reaction R00525. No gene is listed for this step.
  Alternative to steps 4-5: N-Formimino-L-glutamate => L-Glutamate. N-Formimino-L-glutamate + H2O <=> L-Glutamate + Formamide (R02285, EC 3.5.3.8). Catalysed by formiminoglutamase: Asphe3_04900.

Further reactions:
  Imidazole-4-acetaldehyde => Imidazole-4-acetate. Imidazole-4-acetaldehyde + NAD+ + H2O <=> Imidazole-4-acetate + NADH + H+ (R04065, EC 1.2.1.3). Catalysed by aldehyde dehydrogenase (NAD+): Asphe3_17620.

Modules complete in this genome:
  Histidine biosynthesis, PRPP => histidine (M00026)
  Histidine degradation, histidine => N-formiminoglutamate => glutamate (M00045)
